Organism: Betta splendens. Proteins placed by automatic annotation (unreviewed entries).

Sub-pathway: FMN from riboflavin (ATP route)
Step 1 of 1: riboflavin kinase (EC 2.7.1.26). Genes: rfk (A0A8M1HJ05)
  riboflavin + ATP = FMN + ADP + H(+) [RHEA:14357]

Pathway: FMN biosynthesis (cofactor biosynthesis) in Betta splendens.
